EMBL GEMs Mycobacterium koreense KCTC 19819: Tyrosine, Tryptophan, and Phenylalanine Metabolism
Organism: Mycobacterium koreense KCTC 19819
19 reactions and 16 genes.
The model file names no subsystems; reactions are grouped by the subsystem or pathway that their identifiers have in BiGG, VMH, KEGG or MetaCyc, so a group may be only a fragment of its pathway.

- D-Erythrose 4-phosphate + H2O + Phosphoenolpyruvate => 2-Dehydro-3-deoxy-D-arabino-heptonate 7-phosphate + Phosphate in the cytosol. 3-deoxy-D-arabino-heptulosonate 7-phosphate synthetase (EC 2.5.1.54), encoded by WP_069393521.1.
- 2-Dehydro-3-deoxy-D-arabino-heptonate 7-phosphate => 3-Dehydroquinate + Phosphate in the cytosol. 3-dehydroquinate synthase (EC 4.2.3.4), encoded by WP_085302939.1.
- 3-Dehydroquinate => 3-Dehydroshikimate + H2O in the cytosol. 3-dehydroquinate dehydratase, irreversible (EC 4.2.1.10), encoded by WP_069391928.1.
- 3-Dehydroshikimate + H+ + NADPH <=> NADP+ + Shikimate in the cytosol. Shikimate dehydrogenase (EC 1.1.1.282), encoded by WP_085302943.1.
- ATP + Shikimate => ADP + H+ + Shikimate 5-phosphate in the cytosol. Shikimate kinase (EC 2.7.1.71), encoded by WP_085302941.1.
- Phosphoenolpyruvate + Shikimate 5-phosphate <=> 5-O-(1-Carboxyvinyl)-3-phosphoshikimate + Phosphate in the cytosol. 3-phosphoshikimate 1-carboxyvinyltransferase (EC 2.5.1.19), encoded by WP_085302527.1.
- 5-O-(1-Carboxyvinyl)-3-phosphoshikimate => Chorismate + Phosphate in the cytosol. Chorismate synthase (EC 4.2.3.5), encoded by WP_085303059.1.
- Chorismate + L-Glutamine => Anthranilate + L-Glutamate + H+ + Pyruvate in the cytosol. Anthranilate synthase (EC 4.1.3.27), encoded by WP_069392306.1 or WP_085304846.1.
- Anthranilate + 5-Phospho-alpha-D-ribose 1-diphosphate => Diphosphate + N-(5-Phospho-D-ribosyl)anthranilate in the cytosol. Anthranilate phosphoribosyltransferase (EC 2.4.2.18), encoded by WP_084229024.1.
- N-(5-Phospho-D-ribosyl)anthranilate => 1-(2-Carboxyphenylamino)-1-deoxy-D-ribulose 5-phosphate in the cytosol. Phosphoribosylanthranilate isomerase (irreversible) (EC 5.3.1.24), encoded by WP_069392301.1.
- 1-(2-Carboxyphenylamino)-1-deoxy-D-ribulose 5-phosphate + H+ => C'-(3-Indolyl)-glycerol 3-phosphate + CO2 + H2O in the cytosol. Indole-3-glycerol-phosphate synthase (EC 4.1.1.48), encoded by WP_069392307.1.
- C'-(3-Indolyl)-glycerol 3-phosphate + L-Serine => Glyceraldehyde 3-phosphate + H2O + L-Tryptophan in the cytosol. Tryptophan synthase (indoleglycerol phosphate) (EC 4.2.1.20), encoded by WP_069392308.1 and WP_069392309.1.
- C'-(3-Indolyl)-glycerol 3-phosphate => Glyceraldehyde 3-phosphate + Indole in the cytosol. Tryptophan synthase (indoleglycerol phosphate) (EC 4.2.1.20), encoded by WP_069392308.1 and WP_069392309.1.
- Indole + L-Serine => H2O + L-Tryptophan in the cytosol. Tryptophan synthase (indole) (EC 4.2.1.20), encoded by WP_069392308.1 and WP_069392309.1.
- 2-Oxoglutarate + L-Phenylalanine <=> L-Glutamate + Phenylpyruvate in the cytosol. Phenylalanine transaminase (EC 2.6.1.9), no gene assigned.
- 2-Oxoglutarate + L-Tyrosine <=> 3-(4-Hydroxyphenyl)pyruvate + L-Glutamate in the cytosol. Tyrosine transaminase (EC 2.6.1.1, 2.6.1.5, 2.6.1.57), no gene assigned.
- Chorismate => Prephenate in the cytosol. Chorismate mutase (EC 5.4.99.5), no gene assigned.
- NAD+ + Prephenate => 3-(4-Hydroxyphenyl)pyruvate + CO2 + NADH in the cytosol. Prephenate dehydrogenase (EC 1.3.1.12), encoded by WP_085304976.1.
- H+ + Prephenate => CO2 + H2O + Phenylpyruvate in the cytosol. Prephenate dehydratase (EC 4.2.1.91), encoded by WP_069393060.1.